Clusters of the STRING functional association network
Organism: Macaca mulatta
Each line gives the genes, then the name.

CASP4, MEFV, NLRC4, GSDMD, CASP5, NLRP6, NLRP1, NAIP, AIM2, CASP1, PYCARD -> Inflammasome complex
MEFV, NLRP1, AIM2, CASP1, PYCARD -> The AIM2 inflammasome, and CARD8/ASC/NALP1, CARD domain
AUP1, LRP2BP, HM13, SPATA5L1, DERL2, DERL3, UBAC2, RNF139, SYVN1, SEL1L3, DERL1, FAF2, OS9, ERLEC1, FAM8A1, SEL1L, LNP1 -> Mixed, incl. ER ubiquitin ligase complex, and Derlin-1 retrotranslocation complex
BCL2A1, BAX, BCL2L1, BID, BMF, BCL2L10, BCL2L11, BBC3, BOK, LOC114675515, MCL1, BAK1, BAD, BIK, GLMP -> Bcl-2 family protein complex, and BH3-only proteins associate with and inactivate anti-apoptotic BCL-2 members
BAX, BCL2L1, BID, BCL2L11, BBC3, LOC114675515, MCL1, BAK1, BAD, GLMP -> Bcl-2 family protein complex, and Positive regulation of glucokinase activity
BCL2L1, BID, LOC114675515, BAK1, BAD -> Activation and oligomerization of BAK protein, and PUMA-BCL-xl complex
AUP1, SPATA5L1, DERL2, DERL3, SYVN1, SEL1L3, DERL1, OS9, ERLEC1, FAM8A1, SEL1L -> ER ubiquitin ligase complex, and Derlin
F6YVT1_MACMU, LOC722253, F7BJC5_MACMU, PAPPA2, TGFBR3L, LOC707807 -> Mixed, incl. Pappalysin-1/2, and Transmembrane protein 198
CADM2, GPATCH4, PELI3, TESK2, RNF151, PELI2 -> Mixed, incl. Pellino family, and Regulation of ribosome biogenesis
TNFRSF11A, TNFRSF13B, TNFSF12, LTA, LTB, MZB1, TNFSF11, TNFRSF17, TNFSF13B, POU2AF1, LTBR, TNFRSF13C, ENSMMUP00000069441, TNFRSF12A, TNFRSF1B, TNFSF14, TNFRSF11B -> TNF receptor superfamily (TNFSF) members mediating non-canonical NF-kB pathway, and TACI, cysteine-rich domain
TNFRSF11A, TNFSF12, LTA, LTB, TNFSF11, LTBR, TNFRSF12A, TNFRSF1B, TNFSF14, TNFRSF11B -> TNF receptor superfamily (TNFSF) members mediating non-canonical NF-kB pathway
LTA, LTB, LTBR, TNFRSF1B, TNFSF14 -> Tumour necrosis factor, and Glial cell-neuron signaling
TNFRSF11A, TNFSF12, TNFSF11, TNFRSF12A, TNFRSF11B -> Tumour necrosis factor receptor 11, and Tumour necrosis factor ligand 10/11
TNFRSF13B, MZB1, TNFRSF17, TNFSF13B, POU2AF1, TNFRSF13C, ENSMMUP00000069441 -> Mixed, incl. TACI, cysteine-rich domain, and Tumor necrosis factor receptor 13C/17
DERL2, SYVN1, DERL1, OS9, SEL1L -> Derlin, and ER ubiquitin ligase complex
SPATA2, SPATA2L, OTULINL, CYLD, LOC716637 -> Protein linear deubiquitination, and FAM105
GBP7, DCLK2, IFI44, IFI27L1, USP18, PARP12, BST2, OAS2, HERC6, KBTBD3, OAS1, RTP4, MARCHF8, EPSTI1, RSAD2, IFIT1, IFIT5, GBP3, ISG20, MX1, APOL6, PLSCR1, PYHIN1, XAF1, RNF213, SPATS2L, OAS3, OASL, EIF2AK2, IFIT3, ODF3B, PARP9, LOC715778, SP110, SERINC5, SAMD9L, IFIT2, DTX3L, ADAR, MX2, ZNFX1, PARP14, HERC5, SERINC3, SAMHD1, SHFL, IFI27, ISG15, IFI6, IFI44L, LOC106992761 -> Mixed, incl. Interferon alpha/beta signaling, and Protein mono-ADP-ribosylation
GBP7, IFI44, USP18, PARP12, BST2, OAS2, HERC6, OAS1, RTP4, MARCHF8, EPSTI1, RSAD2, IFIT1, IFIT5, GBP3, ISG20, MX1, APOL6, PLSCR1, PYHIN1, XAF1, RNF213, SPATS2L, OAS3, OASL, EIF2AK2, IFIT3, ODF3B, PARP9, LOC715778, SERINC5, SAMD9L, IFIT2, DTX3L, ADAR, MX2, ZNFX1, PARP14, HERC5, SERINC3, SAMHD1, IFI27, ISG15, IFI6, IFI44L -> Mixed, incl. Interferon alpha/beta signaling, and Protein mono-ADP-ribosylation
IFI44, USP18, PARP12, BST2, OAS2, HERC6, OAS1, RTP4, MARCHF8, EPSTI1, RSAD2, IFIT1, IFIT5, ISG20, MX1, XAF1, RNF213, SPATS2L, OAS3, OASL, EIF2AK2, IFIT3, PARP9, LOC715778, SERINC5, SAMD9L, IFIT2, DTX3L, ADAR, MX2, ZNFX1, PARP14, HERC5, SERINC3, SAMHD1, IFI27, ISG15, IFI6, IFI44L -> Mixed, incl. Interferon alpha/beta signaling, and Zinc finger, RZ-type
IFI44, USP18, PARP12, OAS2, OAS1, RTP4, EPSTI1, RSAD2, IFIT1, IFIT5, ISG20, MX1, XAF1, RNF213, OAS3, OASL, EIF2AK2, IFIT3, PARP9, SAMD9L, IFIT2, DTX3L, MX2, PARP14, HERC5, IFI27, ISG15, IFI6, IFI44L -> Interferon alpha/beta signaling, and Protein mono-ADP-ribosylation
IFI44, USP18, OAS2, OAS1, EPSTI1, RSAD2, IFIT1, IFIT5, ISG20, MX1, XAF1, OAS3, OASL, EIF2AK2, IFIT3, SAMD9L, IFIT2, MX2, HERC5, IFI27, ISG15, IFI6, IFI44L -> Interferon alpha/beta signaling, and TLDc domain
IFI44, USP18, OAS2, OAS1, RSAD2, IFIT1, MX1, OAS3, OASL, EIF2AK2, IFIT3, IFIT2, MX2, HERC5, IFI27, ISG15, IFI6 -> Mixed, incl. 2-5-oligoadenylate synthetase activity, and Response to interferon-alpha
IFI44, USP18, RSAD2, IFIT1, MX1, OASL, EIF2AK2, IFIT3, IFIT2, MX2, HERC5, ISG15 -> Mixed, incl. Response to interferon-alpha, and ISG15-protein conjugation
IFI44, USP18, RSAD2, MX1, MX2, ISG15 -> Mixed, incl. Dynamin stalk domain, and Positive regulation of toll-like receptor 9 signaling pathway
BST2, HERC6, MARCHF8, SERINC5, SERINC3, SAMHD1 -> Mixed, incl. Serine incorporator/TMS membrane protein, and dGTP catabolic process
F7DKI0_MACMU, IGKV4-1, LOC106993052, F7HL06_MACMU, F6UNH0_MACMU, IGHE, F7HD17_MACMU, F7A8G3_MACMU, H9H5G1_MACMU, ENSMMUP00000046910, CD79B, CD79A, ENSMMUP00000056226, ENSMMUP00000056831, ENSMMUP00000059546, ENSMMUP00000061271, TRBV12-5, LOC719702, ENSMMUP00000062931, JCHAIN, ENSMMUP00000066944, MS4A1, ENSMMUP00000067512, ENSMMUP00000068523, ENSMMUP00000068554, ENSMMUP00000070949, ENSMMUP00000071330, ENSMMUP00000071895, ENSMMUP00000072097, LOC723660, ENSMMUP00000074159, LOC708547, IGHM, ENSMMUP00000076312, ENSMMUP00000076781, ENSMMUP00000077365, TRBV11-1, ENSMMUP00000080069, ENSMMUP00000080112, PIGR, IGHA2, ENSMMUP00000080930 -> CD22 mediated BCR regulation, and Immunoglobulin complex, circulating
F7DKI0_MACMU, IGKV4-1, LOC106993052, F7HL06_MACMU, F6UNH0_MACMU, IGHE, F7HD17_MACMU, F7A8G3_MACMU, H9H5G1_MACMU, ENSMMUP00000046910, CD79B, CD79A, ENSMMUP00000056226, ENSMMUP00000056831, ENSMMUP00000059546, ENSMMUP00000061271, TRBV12-5, LOC719702, ENSMMUP00000062931, JCHAIN, MS4A1, ENSMMUP00000068554, ENSMMUP00000071330, ENSMMUP00000071895, ENSMMUP00000072097, LOC723660, ENSMMUP00000074159, LOC708547, IGHM, ENSMMUP00000076312, ENSMMUP00000076781, ENSMMUP00000077365, TRBV11-1, ENSMMUP00000080069, PIGR, IGHA2, ENSMMUP00000080930 -> CD22 mediated BCR regulation, and Immunoglobulin complex, circulating
F7DKI0_MACMU, IGKV4-1, LOC106993052, F7HL06_MACMU, IGHE, F7A8G3_MACMU, H9H5G1_MACMU, ENSMMUP00000046910, CD79B, CD79A, ENSMMUP00000056226, ENSMMUP00000056831, ENSMMUP00000061271, JCHAIN, MS4A1, ENSMMUP00000068554, ENSMMUP00000071330, ENSMMUP00000071895, ENSMMUP00000072097, LOC723660, ENSMMUP00000074159, LOC708547, IGHM, ENSMMUP00000076312, ENSMMUP00000076781, ENSMMUP00000077365, ENSMMUP00000080069, PIGR, IGHA2, ENSMMUP00000080930 -> CD22 mediated BCR regulation, and IgA immunoglobulin complex
F7DKI0_MACMU, IGKV4-1, F7HL06_MACMU, IGHE, H9H5G1_MACMU, ENSMMUP00000046910, CD79B, CD79A, ENSMMUP00000056831, JCHAIN, MS4A1, ENSMMUP00000068554, ENSMMUP00000071330, ENSMMUP00000071895, ENSMMUP00000072097, LOC708547, IGHM, ENSMMUP00000076312, ENSMMUP00000076781, ENSMMUP00000077365, ENSMMUP00000080069, PIGR, IGHA2, ENSMMUP00000080930 -> Immunoglobulin complex, and CD22 mediated BCR regulation
F7DKI0_MACMU, IGKV4-1, F7HL06_MACMU, IGHE, H9H5G1_MACMU, CD79B, CD79A, JCHAIN, ENSMMUP00000068554, ENSMMUP00000072097, LOC708547, IGHM, ENSMMUP00000076312, ENSMMUP00000076781, ENSMMUP00000080069, PIGR, IGHA2 -> Immunoglobulin complex, and Immunoglobulin V-Type
F7DKI0_MACMU, F7HL06_MACMU, IGHE, CD79B, CD79A, ENSMMUP00000068554, ENSMMUP00000072097, LOC708547, IGHM, ENSMMUP00000076312, ENSMMUP00000080069, IGHA2 -> Immunoglobulin complex, and CD22 mediated BCR regulation
IGHE, CD79B, CD79A, ENSMMUP00000072097, IGHM, ENSMMUP00000076312, IGHA2 -> B-cell antigen receptor complex-associated protein alpha/beta chain, and Immunoglobulin complex, circulating
TRAV9-1, TRAV39, TRAV36DV7, ENSMMUP00000061348, TRBV5-1, TRBV7-2, TRBV7-4, LOC106999341, ENSMMUP00000068535, ENSMMUP00000069379, ENSMMUP00000069437, TRAV29DV5, ENSMMUP00000072522, ENSMMUP00000075705, ENSMMUP00000076687, ENSMMUP00000077599, LOC106996262, ENSMMUP00000079250, LOC114670549, TRBV15 -> Translocation of ZAP-70 to Immunological synapse, and Antigen activates B Cell Receptor (BCR) leading to generation of second messengers
TRAV36DV7, ENSMMUP00000061348, TRBV5-1, TRBV7-2, TRBV7-4, LOC106999341, ENSMMUP00000068535, TRAV29DV5, ENSMMUP00000072522, ENSMMUP00000075705, ENSMMUP00000076687, ENSMMUP00000077599, LOC114670549 -> Translocation of ZAP-70 to Immunological synapse, and Antigen activates B Cell Receptor (BCR) leading to generation of second messengers
ENSMMUP00000061348, TRBV5-1, LOC106999341, ENSMMUP00000068535, ENSMMUP00000075705, LOC114670549 -> Translocation of ZAP-70 to Immunological synapse, and Antigen activates B Cell Receptor (BCR) leading to generation of second messengers
TRAV9-1, TRAV39, ENSMMUP00000069379, ENSMMUP00000069437, LOC106996262, ENSMMUP00000079250, TRBV15 -> Generation of second messenger molecules, and Antigen activates B Cell Receptor (BCR) leading to generation of second messengers
FCER1G, THBS1, PTPN6, ENSMMUP00000017083, FCER1A, LOC100424418, LOC715912, SIRPG, LILRA6, LILRA2, LILRB1, TREM2, FCGR1A, FCGR3, OSCAR, MAG, LYN, ENSMMUP00000062760, SIRPA, CD47, SYK, LOC106999628, LOC717432, LOC717626, CD72, CD36, TYROBP, FCGR2A, MS4A2 -> Mixed, incl. Signal regulatory protein family interactions, and Immunoglobulin binding
FCER1G, PTPN6, ENSMMUP00000017083, FCER1A, LOC100424418, LILRA6, LILRA2, FCGR1A, FCGR3, OSCAR, MAG, LYN, ENSMMUP00000062760, SYK, LOC106999628, CD72, FCGR2A, MS4A2 -> Immunoglobulin binding, and B cell receptor signaling pathway
FCER1G, ENSMMUP00000017083, FCER1A, LILRA2, FCGR1A, FCGR3, OSCAR, LYN, ENSMMUP00000062760, SYK, LOC106999628, FCGR2A, MS4A2 -> Mixed, incl. IgE binding, and IgG binding
FCER1G, ENSMMUP00000017083, FCER1A, LYN, SYK, LOC106999628, MS4A2 -> Mixed, incl. IgE binding, and Serotonin secretion
